# Teichoic acid biosynthesis - Mycolicibacterium smegmatis MC2 155
KEGG pathway msg00552
Organism: Mycolicibacterium smegmatis MC2 155 (Prokaryotes > Bacteria > Actinomycetota > Mycolicibacterium)
Derived from the reference map by orthology, which does not show that the pathway is active here.
Class: Metabolism > Glycan biosynthesis and metabolism

Teichoic acids (TAs) are a class of cell surface glycopolymers found in the cell wall of Gram-positive bacteria. They are anionic polymers consisting of glycerol phosphate (GroP) or ribitol phosphate (RboP) repeat units linked by phosphodiester bonds. There are two types of teichoic acids: wall teichoic acid (WTA), which is attached to peptidoglycan by a disaccharide linkage unit, and lipoteichoic acid (LTA), which is attached to the plasma membrane by the Glc-DAG anchor. The repat units of both WTA and LTA may further be modified by glycosyl residues and/or D-alanine esters, generating structural variations.

Reactions:
* di-trans,poly-cis-Undecaprenyl diphosphate => di-trans,poly-cis-Undecaprenyl phosphate. di-trans,poly-cis-Undecaprenyl diphosphate + H2O <=> di-trans,poly-cis-Undecaprenyl phosphate + Orthophosphate (R05627, EC 3.6.1.27). Catalysed by undecaprenyl-diphosphatase: uppP (MSMEI_4096).
* UDP-N-acetyl-D-glucosamine + di-trans,poly-cis-Undecaprenyl phosphate => N-Acetyl-alpha-D-glucosaminyl-diphospho-ditrans,octacis-undecaprenol. UDP-N-acetyl-D-glucosamine + di-trans,poly-cis-Undecaprenyl phosphate <=> N-Acetyl-alpha-D-glucosaminyl-diphospho-ditrans,octacis-undecaprenol + UMP (R12859, EC 2.7.8.33). Catalysed by UDP-GlcNAc:undecaprenyl-phosphate/decaprenyl-phosphate GlcNAc-1-phosphate transferase: MSMEI_4819.

Compounds on the reference map, across all species:
UDP-N-acetyl-alpha-D-glucosamine; Choline; D-Alanine; CDP-choline; Phosphatidylglycerol; CDP-glycerol; Choline phosphate; 1,2-Diacyl-sn-glycerol; CDP-ribitol; di-trans,poly-cis-Undecaprenyl diphosphate; UDP-2-acetamido-4-dehydro-2,6-dideoxyglucose; di-trans,poly-cis-Undecaprenyl phosphate; N-Acetyl-beta-D-mannosaminyl-(1->4)-N-acetyl-alpha-D-glucosaminyl-diphospho-ditrans,octacis-undecaprenol; UDP-D-glucose; UDP-D-galactose; UDP-N-acetyl-D-glucosamine; UDP-N-acetyl-D-galactosamine; UDP-N-acetyl-D-mannosamine; beta-GlcNAc-P-undecaprenol; N-Acetyl-alpha-D-glucosaminyl-diphospho-ditrans,octacis-undecaprenol; 4-O-[(2R)-1-Glycerophospho]-N-acetyl-beta-D-mannosaminyl-(1->4)-N-acetyl-alpha-D-glucosaminyl-diphospho-ditrans,octacis-undecaprenol; PolyGroP-WTA; alpha-Glycosylated WTA; Und-PP-GlcNAc-ManNAc-GroP-RboP; PolyRboP-WTA; beta-Glycosylated WTA; (Ala)1 (Glc)1 (GlcNAc)1 (Gro)1 (ManNAc)1 (Rib-ol)2 (*)1 (P)3 (PP-Und)1; (GlcNAc)1 (Gro)2 (ManNAc)1 (P)2 (PP-Und)1; (GlcNAc)1 (Gro)2 (ManNAc)1 (Rib-ol)1 (*)1 (P)3 (PP-Und)1; alpha-O-GlcNAcylated WTA; (Ala)1 (GlcNAc)2 (Gro)2 (ManNAc)1 (Rib-ol)1 (*)1 (P)3 (PP-Und)1; beta-O-GlcNAcylated WTA; (Ala)1 (GlcNAc)2 (Gro)2 (ManNAc)1 (Rib-ol)1 (*)1 (P)3 (PP-Und)1; (GlcNAc)2 (Gro)2 (ManNAc)1 (Rib-ol)1 (*)1 (P)3 (PP-Und)1; (Ala)1 (GlcNAc)2 (Gro)2 (ManNAc)1 (Rib-ol)1 (*)1 (P)3 (PP-Und)1; (Ala)1 (Glc)1 (GlcNAc)1 (Gro)2 (ManNAc)1 (*)1 (P)2 (PP-Und)1; beta-Glc-DAG; Glc2-DAG; GroP-Glc2DAG; Polyglycerolphosphate lipoteichoic acid; (DAG)1 (Glc)2 (GlcNAc)1 (Gro)2 (*)1 (P)2; (Ala)1 (DAG)1 (Glc)2 (GlcNAc)1 (Gro)2 (*)1 (P)2; alpha-Glc-DAG; GalGlc-DAG; GroP-Gal-Glc-DAG; Polyglycerolphosphate lipoteichoic acid; Und-P-Gal; (DAG)1 (Gal)2 (Glc)1 (Gro)2 (*)1 (P)2; (Ala)1 (DAG)1 (Gal)2 (Glc)1 (Gro)2 (*)1 (P)2; UDP-AATGal; (FucNAc4N)1 (PP-Und)1; (FucNAc4N)1 (Glc)1 (PP-Und)1; (FucNAc4N)1 (Glc)1 (Rib-ol)1 (P)1 (PP-Und)1; (FucNAc4N)1 (GalNAc)1 (Glc)1 (Rib-ol)1 (P)1 (PP-Und)1; (FucNAc4N)1 (GalNAc)2 (Glc)1 (Rib-ol)1 (P)1 (PP-Und)1; (Cho)1 (FucNAc4N)1 (GalNAc)2 (Glc)1 (Rib-ol)1 (P)2 (PP-Und)1; (Cho)2 (FucNAc4N)1 (GalNAc)2 (Glc)1 (Rib-ol)1 (P)3 (PP-Und)1; (Cho)4 (FucNAc4N)2 (GalNAc)4 (Glc)2 (Rib-ol)2 (*)1 (P)6 (PP-Und)1; (Cho)4 (DAG)1 (FucNAc4N)2 (GalNAc)4 (Glc)3 (Rib-ol)2 (*)1 (P)6

Related pathways:
* Glycerolipid metabolism; Terpenoid backbone biosynthesis
